Organism: Salix purpurea
Source: PlantRegMap
Method: promoter scan with the factor's binding motif, no further support

Genes with the motif in their promoter (263):
SapurV1A.0001s1440, SapurV1A.0002s1240, SapurV1A.0003s0910, SapurV1A.0004s0730, SapurV1A.0005s1320, SapurV1A.0005s1330, SapurV1A.0006s0080, SapurV1A.0008s0580, SapurV1A.0008s0620, SapurV1A.0008s0820, SapurV1A.0010s0390, SapurV1A.0010s0770, SapurV1A.0011s0040, SapurV1A.0011s0670, SapurV1A.0012s0430, SapurV1A.0012s0520, SapurV1A.0013s0670, SapurV1A.0014s0220, SapurV1A.0014s0320, SapurV1A.0018s0660, SapurV1A.0019s0900, SapurV1A.0024s0200, SapurV1A.0029s0740, SapurV1A.0030s0030, SapurV1A.0033s0730,
SapurV1A.0035s0590, SapurV1A.0038s0260, SapurV1A.0045s0750, SapurV1A.0048s0810, SapurV1A.0049s0360, SapurV1A.0050s0360, SapurV1A.0051s0100, SapurV1A.0051s0240, SapurV1A.0054s0540, SapurV1A.0058s0280, SapurV1A.0061s0160, SapurV1A.0063s0270, SapurV1A.0063s0280, SapurV1A.0064s0210, SapurV1A.0070s0680, SapurV1A.0082s0280, SapurV1A.0082s0290, SapurV1A.0084s0100, SapurV1A.0086s0680, SapurV1A.0089s0050, SapurV1A.0090s0170, SapurV1A.0094s0290, SapurV1A.0094s0370, SapurV1A.0095s0310, SapurV1A.0095s0320,
SapurV1A.0098s0050, SapurV1A.0100s0320, SapurV1A.0102s0080, SapurV1A.0102s0090, SapurV1A.0115s0070, SapurV1A.0123s0370, SapurV1A.0129s0330, SapurV1A.0131s0030, SapurV1A.0147s0180, SapurV1A.0151s0110, SapurV1A.0151s0250, SapurV1A.0161s0040, SapurV1A.0161s0200, SapurV1A.0161s0220, SapurV1A.0163s0430, SapurV1A.0164s0350, SapurV1A.0168s0040, SapurV1A.0172s0190, SapurV1A.0173s0090, SapurV1A.0176s0520, SapurV1A.0180s0090, SapurV1A.0188s0270, SapurV1A.0188s0390, SapurV1A.0189s0270, SapurV1A.0206s0140,
SapurV1A.0207s0060, SapurV1A.0219s0330, SapurV1A.0222s0410, SapurV1A.0224s0040, SapurV1A.0228s0270, SapurV1A.0243s0120, SapurV1A.0252s0040, SapurV1A.0258s0090, SapurV1A.0261s0290, SapurV1A.0263s0210, SapurV1A.0266s0560, SapurV1A.0272s0040, SapurV1A.0273s0030, SapurV1A.0276s0180, SapurV1A.0277s0040, SapurV1A.0292s0150, SapurV1A.0303s0050, SapurV1A.0304s0100, SapurV1A.0308s0280, SapurV1A.0310s0060, SapurV1A.0311s0180, SapurV1A.0315s0090, SapurV1A.0317s0330, SapurV1A.0327s0010, SapurV1A.0329s0080,
SapurV1A.0331s0200, SapurV1A.0335s0120, SapurV1A.0338s0090, SapurV1A.0338s0220, SapurV1A.0345s0110, SapurV1A.0362s0280, SapurV1A.0371s0050, SapurV1A.0379s0030, SapurV1A.0379s0410, SapurV1A.0381s0080, SapurV1A.0382s0090, SapurV1A.0393s0080, SapurV1A.0407s0040, SapurV1A.0407s0090, SapurV1A.0411s0110, SapurV1A.0412s0100, SapurV1A.0419s0290, SapurV1A.0424s0130, SapurV1A.0426s0080, SapurV1A.0431s0110, SapurV1A.0446s0160, SapurV1A.0453s0020, SapurV1A.0453s0130, SapurV1A.0454s0180, SapurV1A.0458s0040,
SapurV1A.0460s0060, SapurV1A.0463s0240, SapurV1A.0463s0250, SapurV1A.0463s0260, SapurV1A.0466s0160, SapurV1A.0488s0110, SapurV1A.0489s0200, SapurV1A.0493s0150, SapurV1A.0497s0040, SapurV1A.0500s0080, SapurV1A.0508s0210, SapurV1A.0508s0220, SapurV1A.0510s0020, SapurV1A.0512s0100, SapurV1A.0517s0060, SapurV1A.0523s0050, SapurV1A.0531s0190, SapurV1A.0532s0130, SapurV1A.0535s0020, SapurV1A.0543s0010, SapurV1A.0546s0010, SapurV1A.0554s0240, SapurV1A.0554s0250, SapurV1A.0559s0370, SapurV1A.0579s0100,
SapurV1A.0589s0170, SapurV1A.0596s0190, SapurV1A.0610s0120, SapurV1A.0615s0080, SapurV1A.0645s0030, SapurV1A.0645s0110, SapurV1A.0646s0110, SapurV1A.0650s0090, SapurV1A.0660s0210, SapurV1A.0674s0030, SapurV1A.0685s0030, SapurV1A.0688s0020, SapurV1A.0690s0210, SapurV1A.0699s0090, SapurV1A.0703s0220, SapurV1A.0729s0180, SapurV1A.0739s0160, SapurV1A.0766s0180, SapurV1A.0792s0010, SapurV1A.0796s0020, SapurV1A.0800s0090, SapurV1A.0825s0060, SapurV1A.0841s0080, SapurV1A.0846s0210, SapurV1A.0850s0090,
SapurV1A.0853s0010, SapurV1A.0855s0070, SapurV1A.0856s0060, SapurV1A.0867s0060, SapurV1A.0903s0030, SapurV1A.0912s0030, SapurV1A.0913s0080, SapurV1A.0925s0110, SapurV1A.0925s0140, SapurV1A.0926s0050, SapurV1A.0939s0050, SapurV1A.0946s0070, SapurV1A.0982s0020, SapurV1A.1000s0130, SapurV1A.1034s0040, SapurV1A.1041s0060, SapurV1A.1055s0040, SapurV1A.1055s0150, SapurV1A.1070s0180, SapurV1A.1070s0190, SapurV1A.1081s0010, SapurV1A.1096s0070, SapurV1A.1098s0160, SapurV1A.1100s0130, SapurV1A.1119s0050,
SapurV1A.1132s0010, SapurV1A.1149s0050, SapurV1A.1170s0040, SapurV1A.1191s0040, SapurV1A.1196s0070, SapurV1A.1211s0010, SapurV1A.1253s0070, SapurV1A.1313s0030, SapurV1A.1354s0030, SapurV1A.1370s0110, SapurV1A.1425s0030, SapurV1A.1475s0030, SapurV1A.1481s0030, SapurV1A.1490s0050, SapurV1A.1499s0020, SapurV1A.1499s0030, SapurV1A.1549s0020, SapurV1A.1578s0050, SapurV1A.1589s0020, SapurV1A.1640s0070, SapurV1A.1720s0040, SapurV1A.1744s0030, SapurV1A.1820s0050, SapurV1A.1824s0020, SapurV1A.1931s0060,
SapurV1A.1964s0010, SapurV1A.2010s0010, SapurV1A.2034s0020, SapurV1A.2121s0010, SapurV1A.2190s0020, SapurV1A.2271s0010, SapurV1A.2278s0010, SapurV1A.2278s0020, SapurV1A.2346s0010, SapurV1A.2421s0010, SapurV1A.2421s0050, SapurV1A.2421s0060, SapurV1A.2426s0030, SapurV1A.2470s0010, SapurV1A.2497s0030, SapurV1A.2551s0020, SapurV1A.2748s0010, SapurV1A.2767s0010, SapurV1A.3215s0030, SapurV1A.3359s0020, SapurV1A.3372s0020, SapurV1A.3523s0010, SapurV1A.3576s0010, SapurV1A.3617s0010, SapurV1A.3763s0010,
SapurV1A.4184s0010, SapurV1A.4372s0010, SapurV1A.4444s0010, SapurV1A.4611s0010, SapurV1A.4690s0010, SapurV1A.4711s0010, SapurV1A.4843s0010, SapurV1A.4870s0010, SapurV1A.5270s0010, SapurV1A.5426s0020, SapurV1A.5927s0010, SapurV1A.6400s0010, SapurV1A.7246s0010

Regulon: SapurV1A.0453s0210 targets
